Organism: Xaviernesmea oryzae. Proteins placed by automatic annotation (unreviewed entries).

Sub-pathway: (S)-dihydroorotate from bicarbonate
Step 1 of 3: carbamoyl-phosphate synthase (glutamine-hydrolyzing) (EC 6.3.5.5); glutaminase (EC 3.5.1.2). Genes: carA (BJF93_11475, A0A1Q9AVL9)
  hydrogencarbonate + L-glutamine + 2 ATP + H2O = carbamoyl phosphate + L-glutamate + 2 ADP + phosphate + 2 H(+) [RHEA:18633]
  L-glutamine + H2O = L-glutamate + NH4(+) [RHEA:15889]
Step 1 of 3: carbamoyl-phosphate synthase (glutamine-hydrolyzing) (EC 6.3.5.5); carbamoyl-phosphate synthase (ammonia) (EC 6.3.4.16). Genes: carB (BJF93_11515, A0A1Q9AV67)
  hydrogencarbonate + L-glutamine + 2 ATP + H2O = carbamoyl phosphate + L-glutamate + 2 ADP + phosphate + 2 H(+) [RHEA:18633]
  hydrogencarbonate + NH4(+) + 2 ATP = carbamoyl phosphate + 2 ADP + phosphate + 2 H(+) [RHEA:18029]
Step 2 of 3: aspartate carbamoyltransferase (EC 2.1.3.2). Genes: pyrB (BJF93_16370, A0A1Q9ASV8)
  carbamoyl phosphate + L-aspartate = N-carbamoyl-L-aspartate + phosphate + H(+) [RHEA:20013]
Step 3 of 3: dihydroorotase (EC 3.5.2.3). Genes: pyrC (BJF93_06955, A0A1Q9ASP9)
  (S)-dihydroorotate + H2O = N-carbamoyl-L-aspartate + H(+) [RHEA:24296]

Sub-pathway: orotate from (S)-dihydroorotate (quinone route)
Step 1 of 1: dihydroorotate dehydrogenase (quinone) (EC 1.3.5.2). Genes: pyrD (BJF93_06545, A0A1Q9ASA6)
  (S)-dihydroorotate + a quinone = orotate + a quinol [RHEA:30187]

Sub-pathway: UMP from orotate
Step 1 of 2: orotate phosphoribosyltransferase (EC 2.4.2.10). Genes: pyrE (BJF93_06945, A0A1Q9ASD9)
  orotidine 5'-phosphate + diphosphate = orotate + 5-phospho-alpha-D-ribose 1-diphosphate [RHEA:10380]
Step 2 of 2: orotidine-5'-phosphate decarboxylase (EC 4.1.1.23). Genes: pyrF (BJF93_04460, A0A1Q9AV63)
  orotidine 5'-phosphate + H(+) = UMP + CO2 [RHEA:11596]

Pathway: UMP biosynthesis via de novo pathway (pyrimidine metabolism) in Xaviernesmea oryzae.
